sphingolipid biosynthesis (plants)

Organism: Cucumis sativus
Source: CucumberCyc enzyme list, placed on PMN pathways by enzyme name (computationally predicted pathway/genome database)

Identifier: PWY-5129
Synonyms: ceramide biosynthesis (plants)
Pathway class: Sphingolipid Biosynthesis
Evidence in the reference record: computational

Summary (from the reference record of this pathway):
General Background Sphingolipids are ubiquitous components of eukaryotic cells. They are composed of a long-chain base (amino alcohol), an amide linked fatty acyl chain, and a polar head. The predominant long-chain bases in plants are C18 amino alcohols, with sphinganine, 4-hydroxysphinganine, and 4-hydroxy-8-sphingenine being the prevalent long-chain bases. Whilst, the prevalent long-chain bases of many mammalian sphingolipids, sphingosine (4-sphingenine), is found only in trace amounts in plants. The predominant fatty acyl chains in plants are alpha-hydroxy fatty acids, with saturated C22 to C26 hydroxy fatty acyl chains, especially 2-hydroxylignoceric acid, are the most common ones. Ceramide (without a polar head group), glucosylceramide, and derivatives of inositolphosphorylceramide are the predominant plant sphingolipids. Sphingomyelin, which has phosphocholine as the polar head group and is the major phosphosphingolipid in animals, has not been detected in plants. On the other hand, yeast contains exclusively inositolphosphorylceramides. Species- and tissue-specific diversity of the long-chain base and fatty acyl chain exists in plant glucosylceramides. In general, seed glucosylceramides are enriched with dihydroxy long-chain bases and C16 to C20 saturated hydroxy fatty acids. In contrast, leaves are enriched with trihydroxy long-chain bases and very long-chain (C20 to C26) saturated and monoenoic hydroxy fatty acids. Monoenoic hydroxyl fatty acids are predominantly found in glucosylceramides from cold hardy crops and Arabidopsis. It is estimated that sphingolipids account for up to 10% of total lipids in plants. Glucosylceramide is the major sphingolipid. It is a significant lipid component of the plant cell plasma and tonoplast. While our knowledge of sphingolipid functions are mainly learned from studies in mammals and yeast, plant sphingolipids are thought to serve as membrane structural components and signal molecules. About This Pathway Two mechanisms were shown for ceramide formation via condensation of a fatty acyl group with the amino group of a long chain base. One utilizes acyl-CoAs and is catalyzed by sphinganine N-acyltransferase, the other uses free fatty acids by ceramide synthase. The sphinganine N-acyltransferase route is most likely the major route in plants. The relative activity of sphinganine N-acyltransferase using acyl-CoA of varying chain length from 16 to 24 carbons parallel the distribution of fatty acyl chains in glucosylceramides from different plant sources. It suggests that sphinganine N-acyltransferase plays a key role in determining the respective acyl chain composition of naturally occurring plant glucosylceramides. Although hydroxylation of the long chain base can occur with free sphinganine, hydroxylation and desaturation of long chain bases, as well as alpha-hydroxylation of fatty acyl chains, occur primarily after the formation of ceramides.

Reaction steps:
1. H+ + L-serine + palmitoyl-CoA => CO2 + 3-dehydrosphinganine + coenzyme A (EC 2.3.1.50; SERINE-C-PALMITOYLTRANSFERASE-RXN)
   enzyme: serine palmitoyltransferase, encoded by Cucsa.157030, Cucsa.395950
2. 3-dehydrosphinganine + NADPH + H+ => sphinganine + NADP+ (EC 1.1.1.102; 3-DEHYDROSPHINGANINE-REDUCTASE-RXN)
   enzyme: 3-ketodihydrosphingosine reductase, encoded by Cucsa.254100
   enzyme: 3-dehydrosphinganine reductase, encoded by Cucsa.102310
3. sphinganine + an acyl-CoA => a dihydroceramide + coenzyme A + H+ (EC 2.3.1.24; RXN-7792)
   no enzyme is linked to this step in the database
4. a dihydroceramide + a sterol 3-glucoside => a β-D-glucosyl-N-acylsphinganine + a sterol (EC 2.4.1; RXN-7801)
   no enzyme is linked to this step in the database
5. UDP-α-D-glucose + a dihydroceramide => a β-D-glucosyl-N-acylsphinganine + UDP + H+ (EC 2.4.1.80; RXN-7793)
   enzyme: Ceramide glucosyltransferase, encoded by Cucsa.288830
   follows step 3
6. a β-D-glucosyl-N-acylsphinganine + dioxygen + 2 ferrocytochrome b5 + 2 H+ => a β-D-glucosyl-N-acylsphingosine + 2 ferricytochrome b5 + 2 H2O (EC 1.14.19.17; RXN-11341)
   no enzyme is linked to this step in the database
   follows step 4
7. a dihydroceramide + dioxygen + 2 ferrocytochrome b5 + 2 H+ => a (C18)-phytoceramide + H2O + 2 ferricytochrome b5 (EC 1.14.18.5; RXN-14250)
   enzyme: sphingolipid 4-monooxygenase, encoded by Cucsa.189580, Cucsa.285150
   follows step 3
8. a (C18)-phytoceramide + dioxygen + 2 ferrocytochrome b5 + 2 H+ => an (8E)-4-hydroxysphing-8-enine ceramide + 2 ferricytochrome b5 + 2 H2O (EC 1.14.19.29; RXN-7798)
   no enzyme is linked to this step in the database
9. a dihydroceramide + ATP => a dihydroceramide 1-phosphate + ADP + H+ (EC 2.7.1.138; RXN-7799)
   enzyme: Ceramide kinase, encoded by Cucsa.129390
   follows step 3
10. a dihydroceramide + dioxygen + 2 ferrocytochrome b5 + 2 H+ => a (2'R)-2'-hydroxydihydroceramide + 2 ferricytochrome b5 + H2O (EC 1.14.18.7; RXN-7796)
   no enzyme is linked to this step in the database
   follows step 3
11. a 1-phosphatidyl-1D-myo-inositol + a dihydroceramide => an inositol phosphodihydroceramide + a 1,2-diacyl-sn-glycerol (EC 2.7.1; RXN-7795)
   enzyme: inositolphosphorylceramide synthase, encoded by Cucsa.066880, Cucsa.175960
   follows step 3
12. sphinganine + ATP => H+ + sphinganine 1-phosphate + ADP (EC 2.7.1.91; SPHINGANINE-KINASE-RXN)
   enzyme: sphinganine kinase, encoded by Cucsa.045970, Cucsa.281130
   follows step 2
13. sphinganine + dioxygen + 2 ferrocytochrome b5 + 2 H+ => phytosphingosine + H2O + 2 ferricytochrome b5 (EC 1.14.18.5; RXN3O-1380)
   no enzyme is linked to this step in the database
   follows step 2

Genes (12): Cucsa.157030, Cucsa.395950, Cucsa.254100, Cucsa.102310, Cucsa.288830, Cucsa.189580, Cucsa.285150, Cucsa.129390, Cucsa.066880, Cucsa.175960, Cucsa.045970, Cucsa.281130
